Pathway: Sulfur relay system - Ixodes scapularis (black-legged tick)
KEGG pathway isc04122
Organism: Ixodes scapularis (black-legged tick) (Eukaryotes > Animals > other Arthropods > Chelicerates)
Derived from the reference map by orthology, which does not show that the pathway is active here.
Class: Genetic Information Processing > Folding, sorting and degradation

## Genes
- 8051997: cysteine desulfurase, mitochondrial [K04487; EC 2.8.1.7]
- Ctu1 (115320516): cytoplasmic tRNA 2-thiolation protein 1 [K14168; EC 2.7.7.-]
